Organism: Miscanthus sinensis
Source: MapMan bin assignment (PLAZA 5.0)

Genes assigned to this bin (3):
- MisinT040300
- Misin14G015500
- Misin15G031500

MapMan bin: RNA processing > mRNA silencing > miRNA pathway > DCL1-HYL1 miRNA biogenesis complex > component HYL1
Identifier: 16.9.2.1.2
Parent bin: RNA processing > mRNA silencing > miRNA pathway > DCL1-HYL1 miRNA biogenesis complex
